Lanosterol biosynthesis in Gymnorhina tibicen

Class: Terpene metabolism. Proteins placed by automatic annotation (unreviewed entries).

Sub-pathway: lanosterol from farnesyl diphosphate
Step 1 of 3: squalene synthase (EC 2.5.1.21). Genes: Fdft1 (GYMTIB_R11019, A0A7L1AKZ4)
  2 (2E,6E)-farnesyl diphosphate + NADH + H(+) = squalene + 2 diphosphate + NAD(+) [RHEA:32299]
  2 (2E,6E)-farnesyl diphosphate + NADPH + H(+) = squalene + 2 diphosphate + NADP(+) [RHEA:32295]
  presqualene diphosphate + NADH + H(+) = squalene + diphosphate + NAD(+) [RHEA:22228]
  2 (2E,6E)-farnesyl diphosphate = presqualene diphosphate + diphosphate [RHEA:22672]
  presqualene diphosphate + NADPH + H(+) = squalene + diphosphate + NADP(+) [RHEA:22232]
Step 2 of 3: squalene monooxygenase (EC 1.14.14.17). Genes: Sqle (GYMTIB_R06745, A0A7L1B5A1)
  squalene + reduced [NADPH--hemoprotein reductase] + O2 = (S)-2,3-epoxysqualene + oxidized [NADPH--hemoprotein reductase] + H2O + H(+) [RHEA:25282]
